A KEGG organism pathway
Organism: Micromys minutus (European harvest mouse)
Genes are placed on KEGG's reference pathway by orthology. The organism may not use every step.
Only part of this genome's gene assignments is listed here.

## Genes
- ST3GAL3 (308424049): N-acetyllactosaminide alpha-2,3-sialyltransferase (sialyltransferase 6) [K00781; EC 2.4.3.6]
- B4GALT1 (308437396): beta-1,4-galactosyltransferase 1 [K07966; EC 2.4.1.22, 2.4.1.90, 2.4.1.38, 2.4.1.-]

The pathway described above: Glycosaminoglycan biosynthesis - keratan sulfate - Micromys minutus (European harvest mouse)
KEGG pathway mmiu00533
Class: Metabolism > Glycan biosynthesis and metabolism
